A KEGG organism pathway
Organism: Microbacterium aurugineum (Prokaryotes > Bacteria > Actinomycetota > Microbacterium)
Projected from a reference pathway through KEGG orthologs, so not all of it need apply to this organism.

Reaction sequence 1 (genes listed for only part of it):
(1) L-Glutamate => L-Glutamyl-tRNA(Glu). tRNA(Glu) + L-Glutamate + ATP <=> L-Glutamyl-tRNA(Glu) + Diphosphate + AMP (R05578, EC 6.1.1.17). Catalysed by glutamyl-tRNA synthetase: gltX (KV397_09050).
(2) L-Glutamyl-tRNA(Glu) => (S)-4-Amino-5-oxopentanoate. L-Glutamyl-tRNA(Glu) + NADPH + H+ <=> (S)-4-Amino-5-oxopentanoate + tRNA(Glu) + NADP+ (R04109, EC 1.2.1.70). Catalysed by glutamyl-tRNA reductase: KV397_01515.
(3) (S)-4-Amino-5-oxopentanoate => 5-Aminolevulinate. 5-Aminolevulinate <=> (S)-4-Amino-5-oxopentanoate (R02272, EC 5.4.3.8). Catalysed by glutamate-1-semialdehyde 2,1-aminomutase: KV397_01575.
(4) 5-Aminolevulinate => Porphobilinogen. 2 5-Aminolevulinate <=> Porphobilinogen + 2 H2O (R00036, EC 4.2.1.24). Catalysed by porphobilinogen synthase: hemB (KV397_01570).
(5) Porphobilinogen => Hydroxymethylbilane. 4 Porphobilinogen + H2O <=> Hydroxymethylbilane + 4 Ammonia (R00084, EC 2.5.1.61). Catalysed by hydroxymethylbilane synthase: hemC (KV397_01560).
(6) Hydroxymethylbilane => Uroporphyrinogen III. Hydroxymethylbilane <=> Uroporphyrinogen III + H2O (R03165, EC 4.2.1.75). Catalysed by uroporphyrinogen-III synthase: KV397_01565, KV397_07880.
(7) Uroporphyrinogen III => Coproporphyrinogen III. Uroporphyrinogen III <=> Coproporphyrinogen III + 4 CO2 (R03197, EC 4.1.1.37). Catalysed by uroporphyrinogen decarboxylase: hemE (KV397_01520).
(8) Coproporphyrinogen III => Protoporphyrinogen IX. Reaction R03220 or R06895. No gene is listed for this step.
(9) Protoporphyrinogen IX => Protoporphyrin. Protoporphyrinogen IX + 3 Oxygen <=> Protoporphyrin + 3 Hydrogen peroxide (R03222, EC 1.3.3.4). Catalysed by protoporphyrinogen/coproporphyrinogen III oxidase: KV397_01535.
(10) Protoporphyrin => Heme. Protoporphyrin + Fe2+ <=> Heme + 2 H+ (R00310, EC 4.98.1.1). Catalysed by protoporphyrin/coproporphyrin ferrochelatase: KV397_08465.

Reaction sequence 2 (genes listed for only part of it):
(1) L-Glutamyl-tRNA(Glu) => (S)-4-Amino-5-oxopentanoate. Reaction R04109 (KV397_01515), as in step 2 of reaction sequence 1.
(2) (S)-4-Amino-5-oxopentanoate => 5-Aminolevulinate. Reaction R02272 (KV397_01575), as in step 3 of reaction sequence 1.
(3) 5-Aminolevulinate => Porphobilinogen. Reaction R00036 (hemB), as in step 4 of reaction sequence 1.
(4) Porphobilinogen => Hydroxymethylbilane. Reaction R00084 (hemC), as in step 5 of reaction sequence 1.
(5) Hydroxymethylbilane => Uroporphyrinogen III. Reaction R03165 (KV397_01565, KV397_07880), as in step 6 of reaction sequence 1.
(6) Uroporphyrinogen III => Coproporphyrinogen III. Reaction R03197 (hemE), as in step 7 of reaction sequence 1.
(7) Coproporphyrinogen III => Coproporphyrin III. Coproporphyrinogen III + 3 Oxygen <=> Coproporphyrin III + 3 Hydrogen peroxide (R04178, EC 1.3.3.15). Catalysed by protoporphyrinogen/coproporphyrinogen III oxidase: KV397_01535.
(8) Coproporphyrin III => Fe-coproporphyrin III. Fe-coproporphyrin III + 2 H+ <=> Coproporphyrin III + Fe2+ (R11329, EC 4.99.1.9). Catalysed by protoporphyrin/coproporphyrin ferrochelatase: KV397_08465.
(9) Fe-coproporphyrin III => Heme. Reaction R11522. No gene is listed for this step.

Further reactions:
Uroporphyrinogen I => Coproporphyrinogen I. Uroporphyrinogen I <=> Coproporphyrinogen I + 4 CO2 (R04972, EC 4.1.1.37). Catalysed by uroporphyrinogen decarboxylase: hemE.
Heme => Heme O. Heme + H2O + trans,trans-Farnesyl diphosphate <=> Heme O + Diphosphate (R07411, EC 2.5.1.141). Catalysed by heme o synthase: KV397_07160.
Heme O => Heme A. Heme O + H2O + 2 Acceptor <=> Heme A + 2 Reduced acceptor (R07412, EC 1.17.99.9). Catalysed by heme a synthase: KV397_07170.
Heme => Biliverdin + Fe2+. Heme + 6 Reduced ferredoxin + 3 Oxygen + 6 H+ <=> Biliverdin + Fe2+ + CO + 6 Oxidized ferredoxin + 3 H2O (R11579, EC 1.14.15.20). Catalysed by heme oxygenase (biliverdin-producing, ferredoxin): KV397_00610.

The pathway described above: Porphyrin metabolism - Microbacterium aurugineum
KEGG pathway maug00860
Class: Metabolism > Metabolism of cofactors and vitamins

Porphyrins are a group of chemical compounds with the backbone ring structure consisting of four linked pyrrole units. Metal complexes of porphyrins, as well as those of corrinoids with the one-carbon shorter ring structure, play important biological roles. They include iron-containing heme, magnesium-containing chlorophyll, nickel-containing coenzyme F430 and cobalt-containing cobamide (such as vitamin B12 coenzyme) as shown in this map.
